One CAZy family.
Mechanism: Retaining e
Clan: GH-A
3D Structure Status: ( β / α ) 8 barrel
Catalytic Nucleophile/Base: Glu (experimental)
Catalytic Proton Donor: Glu (experimental)

Activities (name, then the residues and bonds around the reacting bond, then the reactant):
EC 3.2.1.31: b-glucuronidase [bDGlcpA 1,X alcohol H2O
EC 3.2.1.128: glycyrrhizin b-glucuronidase [bDGlcpA 1,2 bDGlcpA 1,X glycyrrhetinic acid H2O
EC 3.2.1.-: b-galacturonidase [bDGalpA 1,X alcohol H2O
Characterized enzymes:
β-glucuronidase (GusB;Ssol98_010100007956), EC 3.2.1.31 - Saccharolobus solfataricus 98/2; GenBank AET42956.1; UniProt G8GCV1
β-glucuronidase (Gus), EC 3.2.1.31 - Arthrobacter sp. RP10; GenBank AAV91790.1; UniProt Q5MJX7
β-glucuronidase (Gus), EC 3.2.1.31 - Arthrobacter sp. RP40.7; GenBank AAV91792.1; UniProt Q5MJX5
β-glucuronidase (BifdGUS; UidA; HMPREF0168_2111), EC 3.2.1.31 - Bifidobacterium dentium ATCC 27679; GenBank WP_003843201.1; UniProt A0AB72Z352, E0QAF3; PDB 5Z1B
β-glucuronidase (BdGUS; BifdGUS; LacZ1; BDP_2112), EC 3.2.1.31 - Bifidobacterium dentium Bd1; GenBank ADB10673.1; UniProt D2Q7B1; PDB 6LD0, 6LD6, 6LDB, 6LDC, 6LDD
β-glucuronidase (BglR; CpGUS (L1); CPE0147), EC 3.2.1.31 - Clostridium perfringens str. 13; GenBank BAB79853.1; UniProt A0AAW4J5K3, Q8VNV4, Q8XP19; PDB 4JKM, 6CXS
β-glucuronidase (UidA), EC 3.2.1.31 - Clostridium sp. Marseille-P299; GenBank WP_066714276.1
β-glucuronidase (DtGlcA; DICTH_1429), EC 3.2.1.31 - Dictyoglomus thermophilum H-6-12; GenBank ACI18585.1; UniProt B5YFE0; PDB 6XXW
β-galacturonidase (EtGalAse), EC 3.2.1.- - Eisenbergiella tayi; GenBank WP_069152983.1; UniProt A0A1E3AEY6; PDB 6NCW, 6NCX
β-glucuronidase (EcGUS (L1); UidA; GusA; GurA; b1617), EC 3.2.1.31 - Escherichia coli str. K-12 substr. MG1655; GenBank AAC74689.1; UniProt A0A0D8WFE1, A0A1X3I6P5, A0A7Z1D535, A9DEX9, A9DEY7, A9DEZ1, A9DEZ6, A9DF00, A9DF05, P05804, U4Q148; PDB 3K46, 3K4A, 3K4D, 3LPF, 3LPG, 4JHZ, 5CZK, 6LEG, 6LEJ, 6LEL, 6LEM, 7PR6, 8OHX
β-glucuronidase (FpGUS (L1); Fp2-L1), EC 3.2.1.31 - Faecalibacterium prausnitzii 7KGY[A,B,C,D] 3
β-glucuronidase (FpGUS (L1); CG447_12395), EC 3.2.1.31 - Faecalibacterium prausnitzii A2165; GenBank ATP00638.1; UniProt C7H4D2; PDB 6ED2
β-glucuronidase (UidA; C4Q21_10165), EC 3.2.1.31 - Faecalibacterium prausnitzii APC918/95b; GenBank AXB29257.1; UniProt A0A3F3JX71
β-glucuronidase (FpGUS (mL1); UidA; CGS54_08875), EC 3.2.1.31 - Faecalibacterium prausnitzii CNCM I 4544; GenBank PDX69131.1; PDB 6U7I
β-galacturonidase (FcGalAse; BHW29_02690), EC 3.2.1.- - Faecalibacterium sp. CAG:74_58_120; GenBank OLA24209.1; UniProt A0A1Q6Q230
β-glucuronidase (EeGUS (L1); UidA; EUBELI_20590), EC 3.2.1.31 - Lachnospira eligens ATCC 27750; GenBank ACR73734.1; UniProt A0A174ZZA3, C4Z6Z2; PDB 6BJQ, 6BJW, 6BO6, 6D4O, 8GEN, 8GEO, 8GEQ, 8GER, 8UGT
β-glucuronidase (LrGUS; UidA; HMPREF0539_0313), EC 3.2.1.31 - Lacticaseibacillus rhamnosus LMS2-1; GenBank EEN81625.1; UniProt A0A2A5L2J1, C2JTS9; PDB 6ECA
β-glucuronidase (GusA; LgGUS), EC 3.2.1.31 - Lactobacillus gasseri ADH; GenBank AAK07836.1; UniProt Q9AHJ8
β-glucuronidase (Gus), EC 3.2.1.31 - Levilactobacillus brevis RO1; GenBank ACU21612.1; UniProt D2DMF3
β-glucuronidase (RgGUS; UidA), EC 3.2.1.31 - Mediterraneibacter gnavus E1; GenBank AAQ76046.1; UniProt A0A2N5PVZ8, Q6W7J7; PDB 5Z18, 5Z19, 6EC6, 6JZ1, 6JZ2, 6JZ3, 6JZ4, 6JZ5, 6JZ6, 6JZ7, 6JZ8
β-glucuronidase (PBOR_13360), EC 3.2.1.31 - Paenibacillus borealis DSM 13188; GenBank AIQ57810.1; UniProt A0A089LCJ8
β-glucuronidase (RhGUS (mL1); Uida_2; ERS852391_01800), EC 3.2.1.31 - Roseburia hominis 2789STDY5608834; GenBank CUO31707.1
β-glucuronidase (Gus), EC 3.2.1.31 - Staphylococcus sp. RLH1; GenBank AAK29422.1; UniProt Q9AFA2
β-glucuronidase (SaGUS (L1); SAG0698), EC 3.2.1.31 - Streptococcus agalactiae 2603V/R; GenBank AAM99585.1; UniProt Q8E0N2; PDB 4JKK, 4JKL
β-glucuronidase (Gus;TmGUS;TM1062;Tmari_1066), EC 3.2.1.31 - Thermotoga maritima MSB8; GenBank AAD36143.1; UniProt Q9X0F2, R4NQD9
β-glucuronidase (TlGUSL1), EC 3.2.1.31 - Treponema lecithinolyticum A0AA82WPE8 8DHW[A,B]
β-glucuronidase (GUS (L1); uidA_2; 1GH_309; SAMEA3545339_03359), EC 3.2.1.31 - uncultured Clostridium sp.; GenBank SCI46206.1; UniProt A0A1C5YG41; PDB 6U7J
glycyrrhizin β-glucuronidase (PGUS; GUS), EC 3.2.1.31 - Aspergillus oryzae Li-3 / Penicillium purpurogenum Li-3; GenBank ABU68712.1; UniProt A7XS03; PDB 5C70, 5C71
glycyrrhizin β-glucuronidase (AtGUS), EC 3.2.1.128 - Aspergillus terreus Li-20; GenBank AEP39213.1; UniProt G4XPL5
glycyrrhizin β-glucuronidase (AuGUS), EC 3.2.1.128 - Aspergillus ustus Li-62; GenBank AEK69352.1; UniProt G1FNU5
β-glucuronidase (GusB), EC 3.2.1.31 - Canis lupus familiaris; GenBank AAC48809.1; UniProt O18835
glycyrrhizin β-glucuronidase (cg-GUS), EC 3.2.1.128 - Chaetomium globosum DX-THS3; GenBank QIM55348.1; UniProt A0A6G8IQN4
β-glucuronidase (GusB), EC 3.2.1.31 - Felis catus; GenBank AAD01498.1; UniProt O97524
β-glucuronidase b (HsGUS; GusB; GUSB), EC 3.2.1.31 - Homo sapiens; GenBank AAA52561.1; UniProt B2R6X2, B4DTH9, P08236; PDB 1BHG, 3HN3
β-glucuronidase (GusB;Gus-S), EC 3.2.1.31 - Mus musculus; GenBank AAA37696.1; UniProt P12265, Q3TW82
β-glucuronidase (Gus), EC 3.2.1.31 - Penicillium canescens DSM1215; GenBank AAV91787.1; UniProt Q5MJY0
β-glucuronidase (Gus), EC 3.2.1.31 - Penicillium canescens RPK; GenBank AAV91785.1; UniProt Q5MJY2
β-glucuronidase (GusB;Gus), EC 3.2.1.31 - Rattus norvegicus; GenBank AAA41228.1; UniProt F1LQQ8, P06760, Q7TPJ3
β-glucuronidase (Gus), EC 3.2.1.31 - Scopulariopsis sp. RP38.3; GenBank AAV91788.1; UniProt Q5MJX9
β-glucuronidase (uidA_2), EC 3.2.1.31 - uncultured Clostridium sp. A0A1C5YG41 6U7J[A,B,C,D] 3

The entry described above is Glycoside Hydrolase family GH2_3.